Nucleotide excision repair - Gardnerella swidsinskii
KEGG pathway gsw03420
Organism: Gardnerella swidsinskii (Prokaryotes > Bacteria > Actinomycetota > Gardnerella)
The steps and any description are KEGG's general ones. This genome's genes are matched to them by orthology.
Class: Genetic Information Processing > Replication and repair

Nucleotide excision repair (NER) is a mechanism to recognize and repair bulky DNA damage caused by compounds, environmental carcinogens, and exposure to UV-light. In humans hereditary defects in the NER pathway are linked to at least three diseases: xeroderma pigmentosum (XP), Cockayne syndrome (CS), and trichothiodystrophy (TTD). The repair of damaged DNA involves at least 30 polypeptides within two different sub-pathways of NER known as transcription-coupled repair (TCR-NER) and global genome repair (GGR-NER). TCR refers to the expedited repair of lesions located in the actively transcribed strand of genes by RNA polymerase II (RNAP II). In GGR-NER the first step of damage recognition involves XPC-hHR23B complex together with XPE complex (in prokaryotes, uvrAB complex). The following steps of GGR-NER and TCR-NER are similar.

Genes:
mfd (K9E37_00010): transcription-repair coupling factor [K03723; EC 5.6.2.4]
uvrA (K9E37_00740): excinuclease ABC subunit UvrA [K03701]
uvrB (K9E37_06150): excinuclease ABC subunit UvrB [K03702]
uvrC (K9E37_00735): excinuclease ABC subunit UvrC [K03703]
K9E37_02190: ATP-dependent helicase [K03657; EC 5.6.2.4]
K9E37_04935: UvrD-helicase domain-containing protein [K03657; EC 5.6.2.4]
K9E37_05285: ATP-dependent helicase [K03657; EC 5.6.2.4]
ligA (K9E37_00570): NAD-dependent DNA ligase LigA [K01972; EC 6.5.1.2]
